Menaquinone biosynthesis in Agathobaculum NTUH-O15-33

Genome GCF_033193315.1 (Clostridia); 3 of 12 orthologous groups present.

- MenH, 2-succinyl-6-hydroxy-2,4-cyclohexadiene-1-carboxylate synthase (COG0596; EC 4.2.99.20): RWV98_RS02410 (WP_317863520.1, 334 aa), RWV98_RS03850 (WP_317863879.1, 287 aa), RWV98_RS06535 (WP_280963102.1, 270 aa), RWV98_RS08010 (WP_317865095.1, 321 aa), RWV98_RS13525 (WP_317861381.1, 240 aa)
  5-enolpyruvoyl-6-hydroxy-2-succinyl-cyclohex-3-ene-1-carboxylate = (1R,6R)-6-hydroxy-2-succinyl-cyclohexa-2,4-diene-1-carboxylate + pyruvate
- MenE/FadK, O-succinylbenzoic acid-CoA ligase (COG0318; EC 6.2.1.26): RWV98_RS02550 (WP_317863564.1, 545 aa)
  2-succinylbenzoate + ATP + CoA = 2-succinylbenzoyl-CoA + AMP + diphosphate
- FadM, 1,4-dihydroxy-2-naphthoyl-CoA hydrolase (COG0824; EC 3.1.2.28): RWV98_RS09135 (WP_317865395.1, 137 aa), RWV98_RS12020 (WP_280960816.1, 137 aa)
  1,4-dihydroxy-2-naphthoyl-CoA + H2O = 1,4-dihydroxy-2-naphthoate + CoA + H(+)
Not found in this genome: MenF (COG1169), MenD (COG1165), MenC (COG1441), MenB (COG0447), MenA (COG1575), MqnA (COG1427), Add (COG1816), MtnN (COG0775), MqnD (COG2107)
